Toluene degradation - Burkholderia mallei NCTC 10247
KEGG pathway bmn00623
Organism: Burkholderia mallei NCTC 10247 (Prokaryotes > Bacteria > Betaproteobacteria > Burkholderia)
Genes are placed on KEGG's reference pathway by orthology. The organism may not use every step.
Class: Metabolism > Xenobiotics biodegradation and metabolism

Reactions:
- Benzaldehyde => Benzoate. Benzaldehyde + NAD+ + H2O <=> Benzoate + NADH + H+ (R01419, EC 1.2.1.28). Catalysed by benzaldehyde dehydrogenase (NAD): BMA10247_0094.
- 3-Hydroxybenzaldehyde => 3-Hydroxybenzoate. 3-Hydroxybenzaldehyde + NAD+ + H2O <=> 3-Hydroxybenzoate + NADH + H+ (R07667, EC 1.2.1.28). Catalysed by benzaldehyde dehydrogenase (NAD): BMA10247_0094.
- 4-Hydroxybenzaldehyde => 4-Hydroxybenzoate. 4-Hydroxybenzaldehyde + NAD+ + H2O <=> 4-Hydroxybenzoate + NADH + H+ (R01293, EC 1.2.1.28). Catalysed by benzaldehyde dehydrogenase (NAD): BMA10247_0094.
- 4-Methylcatechol => 3-Methyl-cis,cis-hexadienedioate. 4-Methylcatechol + Oxygen <=> 3-Methyl-cis,cis-hexadienedioate (R05299, EC 1.13.11.1). Catalysed by catechol 1,2-dioxygenase: catA (BMA10247_A0230).
- 3-Methyl-cis,cis-hexadienedioate => 4-Methylmuconolactone. 4-Methylmuconolactone <=> 3-Methyl-cis,cis-hexadienedioate (R05300, EC 5.5.1.1). Catalysed by muconate cycloisomerase: catB (BMA10247_A0231).
- 3-Methyl-cis,cis-hexadienedioate <=> 3-Methylmuconolactone (R09229, EC 5.5.1.1). Catalysed by muconate cycloisomerase: catB.
- 3-Chloro-2-methyldienelactone => 3-Chloro-2-methylmaleylacetate. 3-Chloro-2-methyldienelactone + H2O <=> 3-Chloro-2-methylmaleylacetate (R09220, EC 3.1.1.45). Catalysed by carboxymethylenebutenolidase: BMA10247_A0358.
- 2-Chloro-5-methyl-cis-dienelactone => 2-Chloro-5-methylmaleylacetate. 2-Chloro-5-methyl-cis-dienelactone + H2O <=> 2-Chloro-5-methylmaleylacetate (R09222, EC 3.1.1.45). Catalysed by carboxymethylenebutenolidase: BMA10247_A0358.
